Various types of N-glycan biosynthesis - Pistacia vera (pistachio)
KEGG pathway pvy00513
Organism: Pistacia vera (pistachio) (Eukaryotes > Plants > Eudicots > Sumac family)
Derived from the reference map by orthology, which does not show that the pathway is active here.
Class: Metabolism > Glycan biosynthesis and metabolism

Reactions
* (Glc)3 (GlcNAc)2 (Man)9 (PP-Dol)1 + Protein asparagine => Dolichyl diphosphate + (Glc)3 (GlcNAc)2 (Man)9 (Asn)1. Protein asparagine + G00008 <=> Dolichyl diphosphate + G00009 (R05976, EC 2.4.99.18). Catalysed by dolichyl-diphosphooligosaccharide---protein glycosyltransferase subunit 4: 116128853, 116134448, 116141747; dolichyl-diphosphooligosaccharide---protein glycosyltransferase: 116108555, 116116038; dolichyl-diphosphooligosaccharide---protein glycosyltransferase subunit 1 (ribophorin I): 116109792, 116115413, 116128654; dolichyl-diphosphooligosaccharide---protein glycosyltransferase subunit 2 (ribophorin II): 116143129; dolichyl-diphosphooligosaccharide---protein glycosyltransferase subunit DAD1/OST2: 116108634; dolichyl-diphosphooligosaccharide---protein glycosyltransferase subunit DDOST/WBP1: 116125474; dolichyl-diphosphooligosaccharide---protein glycosyltransferase subunit MAGT1/TUSC3: 116115280, 116145340; oligosaccharyltransferase complex subunit OSTC: 116116693; transmembrane protein 258: 116110263, 116119274; dolichyl-diphosphooligosaccharide--protein glycosyltransferase subunit KCP2: 116140176.
* (GlcNAc)2 (Man)9 (Asn)1 => (GlcNAc)2 (Man)8 (Asn)1. H2O + G00011 <=> D-Mannose + G10694 (R06722, EC 3.2.1.209). Catalysed by endoplasmic reticulum Man9GlcNAc2 1,2-alpha-mannosidase: 116114769.
* (GlcNAc)2 (Man)8 (Asn)1 => (GlcNAc)2 (Man)5 (Asn)1. G10694 + 3 H2O <=> G00012 + 3 D-Mannose (R12479, EC 3.2.1.113). Catalysed by mannosyl-oligosaccharide alpha-1,2-mannosidase: 116104984.
* (GlcNAc)2 (Man)5 (Asn)1 => (GlcNAc)3 (Man)5 (Asn)1. UDP-N-acetyl-D-glucosamine + G00012 <=> UDP + G00013 (R05983, EC 2.4.1.101). Catalysed by alpha-1,3-mannosyl-glycoprotein beta-1,2-N-acetylglucosaminyltransferase: 116141336.
* (GlcNAc)3 (Man)5 (Asn)1 => (GlcNAc)3 (Man)3 (Asn)1. G00013 + 2 H2O <=> G00014 + 2 alpha-D-Mannose (R05984, EC 3.2.1.114). Catalysed by alpha-mannosidase II: 116142958.
* (GlcNAc)3 (Man)3 (Asn)1 => (GlcNAc)4 (Man)3 (Asn)1. UDP-N-acetyl-D-glucosamine + G00014 <=> UDP + G00015 (R05985, EC 2.4.1.143). Catalysed by alpha-1,6-mannosyl-glycoprotein beta-1,2-N-acetylglucosaminyltransferase: 116123152.
* (GlcNAc)4 (Man)3 (Asn)1 => (GlcNAc)4 (Man)3 (Xyl)1 (Asn)1. UDP-D-xylose + G00015 <=> UDP + G00179 (R06016, EC 2.4.2.38). Catalysed by glycoprotein 2-beta-D-xylosyltransferase: 116137382.
* (GlcNAc)4 (Man)3 (Xyl)1 (Asn)1 => (GlcNAc)4 (LFuc)1 (Man)3 (Xyl)1 (Asn)1. GDP-L-fucose + G00179 <=> GDP + G13056 (R09318, EC 2.4.1.214). Catalysed by glycoprotein 3-alpha-L-fucosyltransferase: 116140879.
* (GlcNAc)3 (LFuc)1 (Man)3 (Asn)1 => (GlcNAc)3 (LFuc)2 (Man)3. GDP-L-fucose + G10770 <=> GDP + G05477 (R11318, EC 2.4.1.214). Catalysed by glycoprotein 3-alpha-L-fucosyltransferase: 116140879.
* UDP-N-acetyl-D-glucosamine + N-Acetyl-D-glucosaminyldiphosphodolichol <=> UDP + N,N'-Chitobiosyldiphosphodolichol (R05970, EC 2.4.1.141). Catalysed by beta-1,4-N-acetylglucosaminyltransferase: 116134997; beta-1,4-N-acetylglucosaminyltransferase: 116115252.
* GDP-D-mannose + N,N'-Chitobiosyldiphosphodolichol <=> GDP + G00003 (R05972, EC 2.4.1.142). Catalysed by beta-1,4-mannosyltransferase: 116113275, 116125718.
* GDP-D-mannose + G00003 <=> GDP + G00004 (R05973, EC 2.4.1.132). Catalysed by alpha-1,3/alpha-1,6-mannosyltransferase: 116145490.
* G00005 + GDP-D-mannose <=> G10526 + GDP (R06127, EC 2.4.1.131). Catalysed by alpha-1,2-mannosyltransferase: 116122510.
* G10526 + GDP-D-mannose <=> G00006 + GDP (R06128, EC 2.4.1.131). Catalysed by alpha-1,2-mannosyltransferase: 116122510.
* GDP-D-mannose + G00004 <=> GDP + G00005 (R06238, EC 2.4.1.257). Catalysed by alpha-1,3/alpha-1,6-mannosyltransferase: 116145490.
* Dolichyl phosphate D-mannose + G00006 <=> Dolichyl phosphate + G10595 (R06258, EC 2.4.1.258). Catalysed by alpha-1,3-mannosyltransferase: 116139023.
* Dolichyl phosphate D-mannose + G10596 <=> Dolichyl phosphate + G10597 (R06260, EC 2.4.1.260). Catalysed by alpha-1,6-mannosyltransferase: 116135967.
* Dolichyl phosphate D-mannose + G10597 <=> Dolichyl phosphate + G00007 (R06261, EC 2.4.1.261). Catalysed by alpha-1,2-mannosyltransferase: 116110232, 116125000.

Interactions and regulation (reference wiring, genes placed by orthology)
* Key: -> activation, -| inhibition, => induced expression, =| repressed expression, --- binding, -+- dissociation, ..> indirect effect, -/- lost interaction, ... state change.
* 116114769 [MAN1B] is linked to 116104984 [MAN1A_C] (relation type not given)
* 116104984 [MAN1A_C] is linked to 116141336 [MGAT1] (relation type not given)
* 116141336 [MGAT1] is linked to 116142958 [MAN2] (relation type not given)
* 116142958 [MAN2] is linked to 116123152 [MGAT2] (relation type not given)
* 116123152 [MGAT2] is linked to 116137382 [XYLT] (relation type not given)
* 116137382 [XYLT] is linked to 116140879 [glycoprotein 3-alpha-L-fucosyltransferase] (relation type not given)
* 116140879 [glycoprotein 3-alpha-L-fucosyltransferase] is linked to 116111344 [GALT1]/116112094 [GALT1] and 116112265 [HEXA_B] group (116112265 [HEXA_B], 116125770 [HEXA_B], 116125794 [HEXA_B], 116146532 [HEXA_B]) (relation type not given)
* 116111344 [GALT1]/116112094 [GALT1] is linked to 116108449 [FUT13] (relation type not given)
* 116108449 [FUT13] is linked to 116112265 [HEXA_B] group (relation type not given)

Other genes on the map
* 116111344: beta-1,3-galactosyltransferase GALT1 [K14413; EC 2.4.1.-]
* 116112094: beta-1,3-galactosyltransferase GALT1-like [K14413; EC 2.4.1.-]
* 116108449: alpha-(1,4)-fucosyltransferase [K14412; EC 2.4.1.65]
* 116112265: beta-hexosaminidase 1 [K12373; EC 3.2.1.52]
* 116125770: beta-hexosaminidase 2-like [K12373; EC 3.2.1.52]
* 116125794: beta-hexosaminidase 2-like [K12373; EC 3.2.1.52]
* 116146532: beta-hexosaminidase 3 [K12373; EC 3.2.1.52]

Modules complete in this genome
* N-glycosylation by oligosaccharyltransferase (M00072)
